N-acetylneuraminate degradation in Nitratireductor aquibiodomus

Class: Amino-sugar metabolism. Proteins placed by automatic annotation (unreviewed entries).

Sub-pathway: D-fructose 6-phosphate from N-acetylneuraminate
Step 3 of 5: N-acylglucosamine-6-phosphate 2-epimerase (EC 5.1.3.9); N-acylmannosamine kinase (EC 2.7.1.60). Genes: SAMN05216452_4000 (A0A1H4QA68)
  an N-acyl-D-glucosamine 6-phosphate = an N-acyl-D-mannosamine 6-phosphate [RHEA:23932]
  an N-acyl-D-mannosamine + ATP = an N-acyl-D-mannosamine 6-phosphate + ADP + H(+) [RHEA:23832]
